Protein lipoylation via endogenous pathway in Actinocatenispora rupis

Class: Protein modification. Proteins placed by automatic annotation (unreviewed entries).

Sub-pathway: protein N(6)-(lipoyl)lysine from octanoyl-[acyl-carrier-protein]
Step 1 of 2: lipoyl(octanoyl) transferase (EC 2.3.1.181). Genes: lipB (Aru02nite_05980, A0A8J3N7W8)
  octanoyl-[ACP] + L-lysyl-[protein] = N(6)-octanoyl-L-lysyl-[protein] + holo-[ACP] + H(+) [RHEA:17665]
Step 2 of 2: lipoyl synthase (EC 2.8.1.8). Genes: lipA (Aru02nite_06010, A0A8J3NAM0)
  [[Fe-S] cluster scaffold protein carrying a second [4Fe-4S](2+) cluster] + N(6)-octanoyl-L-lysyl-[protein] + 2 oxidized [2Fe-2S]-[ferredoxin] + 2 S-adenosyl-L-methionine + 4 H(+) = [[Fe-S] cluster scaffold protein] + N(6)-[(R)-dihydrolipoyl]-L-lysyl-[protein] + 4 Fe(3+) + 2 hydrogen sulfide + 2 5'-deoxyadenosine + 2 L-methionine + 2 reduced [2Fe-2S]-[ferredoxin] [RHEA:16585]
